Tetrahydrofolate interconversion in Clostridium vincentii

Class: One-carbon metabolism. Proteins placed by automatic annotation (unreviewed entries).

Member: glycine hydroxymethyltransferase (EC 2.1.2.1). Genes: glyA (CLVI_21700, A0A2T0BDQ8)
  (6R)-5,10-methylene-5,6,7,8-tetrahydrofolate + glycine + H2O = (6S)-5,6,7,8-tetrahydrofolate + L-serine [RHEA:15481]
Member: formate--tetrahydrofolate ligase (EC 6.3.4.3). Genes: fhs (CLVI_31240, A0A2T0B837)
  (6S)-5,6,7,8-tetrahydrofolate + formate + ATP = (6R)-10-formyltetrahydrofolate + ADP + phosphate [RHEA:20221]
Member: methenyltetrahydrofolate cyclohydrolase (EC 3.5.4.9); methylenetetrahydrofolate dehydrogenase (NADP(+)) (EC 1.5.1.5). Genes: folD (CLVI_14070, A0A2T0BGH5)
  (6R)-5,10-methenyltetrahydrofolate + H2O = (6R)-10-formyltetrahydrofolate + H(+) [RHEA:23700]
  (6R)-5,10-methylene-5,6,7,8-tetrahydrofolate + NADP(+) = (6R)-5,10-methenyltetrahydrofolate + NADPH [RHEA:22812]
Other members. Genes: yitJ (CLVI_19410, A0A2T0BE20)
